One subsystem of KBase model GCF_000737515.1, a genome-scale metabolic model of Hymenobacter sp. APR13: 16 reactions and 16 genes.
The model file names no subsystems; reactions are grouped by the subsystem or pathway that their identifiers have in BiGG, VMH, KEGG or MetaCyc, so a group may be only a fragment of its pathway.

reaction | equation | compartment | EC | gene rule | PMID
ATP:oxaloacetate carboxy-lyase (transphosphorylating;phosphoenolpyruvate-forming) | ATP + Oxaloacetate => ADP + CO2 + Phosphoenolpyruvate | cytosol | 4.1.1.49 | N008_RS16420 | -
2-phospho-D-glycerate hydro-lyase (phosphoenolpyruvate-forming) | 2-Phospho-D-glycerate <=> H2O + Phosphoenolpyruvate | cytosol | 4.2.1.11 | N008_RS11310 | -
D-Glyceraldehyde-3-phosphate:NAD+ oxidoreductase(phosphorylating) | NAD + Phosphate + Glyceraldehyde3-phosphate <=> NADH + H+ + 1,3-Bisphospho-D-glycerate | cytosol | 1.2.1.12, 1.2.1.59 | N008_RS15785 | -
D-glyceraldehyde-3-phosphate aldose-ketose-isomerase | Glyceraldehyde3-phosphate <=> Glycerone-phosphate | cytosol | 5.3.1.1 | N008_RS10550 | -
2-Phospho-D-glycerate 2,3-phosphomutase | 2-Phospho-D-glycerate <=> 3-Phosphoglycerate | cytosol | 5.4.2.1, 5.4.2.11, 5.4.2.12 | N008_RS08620 | -
Ethanol:NAD+ oxidoreductase | NAD + Ethanol <=> NADH + H+ + Acetaldehyde | cytosol | 1.1.1.1, 1.1.1.71 | N008_RS13870 and N008_RS04885 | -
Acetaldehyde:NAD+ oxidoreductase | H2O + NAD + Acetaldehyde => NADH + Acetate + 2 H+ | cytosol | 1.2.1.3, 1.2.1.5 | N008_RS09960 and N008_RS04530 | -
Acetate:CoA ligase (AMP-forming) | ATP + CoA + Acetate <=> PPi + AMP + Acetyl-CoA + H+ | cytosol | 6.2.1.1 | N008_RS18730 | -
acetyl-CoA:enzyme N6-(dihydrolipoyl)lysine S-acetyltransferase | Acetyl-CoA + Dihydrolipoamide <=> CoA + S-Acetyldihydrolipoamide | cytosol | 2.3.1.12 | N008_RS14425 | -
2-(alpha-Hydroxyethyl)thiamine diphosphate:lipoamide | Lipoamide + 2-Hydroxyethyl-ThPP <=> TPP + S-Acetyldihydrolipoamide | cytosol | 1.2.4.1 | N008_RS07985 and N008_RS19535 | -
pyruvate:thiamin diphosphate acetaldehydetransferase (decarboxylating) | Pyruvate + TPP + H+ => CO2 + 2-Hydroxyethyl-ThPP | cytosol | 1.2.4.1, 2.2.1.6, 4.1.1.1 | N008_RS07985 and N008_RS19535 | -
alpha-D-Glucose 1-phosphate 1,6-phosphomutase | Glucose-1-phosphate <=> D-glucose-6-phosphate | cytosol | 5.4.2.2, 5.4.2.5 | N008_RS14805 | -
alpha-D-Glucose 6-phosphate ketol-isomerase | D-glucose-6-phosphate <=> beta-D-Glucose 6-phosphate | cytosol | 5.1.3.15, 5.3.1.9 | N008_RS12900 | -
beta-D-Glucose 6-phosphate ketol-isomerase | beta-D-Glucose 6-phosphate <=> D-fructose-6-phosphate | cytosol | 5.3.1.9 | N008_RS12900 | -
D-glucose 1-epimerase | D-Glucose <=> beta-D-Glucose | cytosol | 5.1.3.3 | N008_RS02545 | -
D-glyceraldehyde 3-phosphate:NADP+ oxidoreductase | H2O + NADP + Glyceraldehyde3-phosphate => NADPH + 2 H+ + 3-Phosphoglycerate | cytosol | 1.2.1.9 | - | -

Genes: N008_RS16420, N008_RS07985, N008_RS19535, N008_RS15785, N008_RS09960, N008_RS04530, N008_RS12900, N008_RS10550, N008_RS14425, N008_RS08620, N008_RS13870, N008_RS04885, N008_RS11310, N008_RS18730, N008_RS14805, N008_RS02545

Subsystem: Glycolysis / Gluconeogenesis